Organism: Mangrovivirga cuniculi. Proteins placed by automatic annotation (unreviewed entries).

Member: nitrite reductase (cytochrome; ammonia-forming) (EC 1.7.2.2). Genes: nrfA (DCC35_16515, A0A4D7JJU6)
  6 Fe(III)-[cytochrome c] + NH4(+) + 2 H2O = 6 Fe(II)-[cytochrome c] + nitrite + 8 H(+) [RHEA:13089]

Pathway: nitrate reduction (assimilation) (nitrogen metabolism) in Mangrovivirga cuniculi.
